Organism: Streptococcus periodonticum. Proteins placed by automatic annotation (unreviewed entries).

Sub-pathway: XMP from xanthine
Step 1 of 1: xanthine phosphoribosyltransferase (EC 2.4.2.22). Genes: xpt (EHW89_04310, A0A3Q9F3E5)
  XMP + diphosphate = xanthine + 5-phospho-alpha-D-ribose 1-diphosphate [RHEA:10800]

Pathway: XMP biosynthesis via salvage pathway (purine metabolism) in Streptococcus periodonticum.
